D-glycero-D-manno-heptose 7-phosphate biosynthesis in Siphonobacter aquaeclarae

Class: Carbohydrate biosynthesis. Proteins placed by automatic annotation (unreviewed entries).

Sub-pathway: D-glycero-alpha-D-manno-heptose 7-phosphate and D-glycero-beta-D-manno-heptose 7-phosphate from sedoheptulose 7-phosphate
Step 1 of 1: D-sedoheptulose-7-phosphate isomerase (EC 5.3.1.28). Genes: gmhA (SAMN04488090_4252, A0A1G9W4U7)
  2 D-sedoheptulose 7-phosphate = D-glycero-alpha-D-manno-heptose 7-phosphate + D-glycero-beta-D-manno-heptose 7-phosphate [RHEA:27489]
